Cysteine biosynthesis in Petrocella atlantisensis

Genome GCF_900538275.1 (Clostridia); 2 of 8 orthologous groups present.

- CysE, Serine acetyltransferase (COG1045; EC 2.3.1.30): PATL70BA_RS04480 (WP_125136260.1, 237 aa), PATL70BA_RS12405 (WP_243115919.1, 217 aa)
- CysK, Cysteine synthase (COG0031; EC 2.5.1.47): PATL70BA_RS02020 (WP_125135809.1, 305 aa), PATL70BA_RS12865 (WP_125137746.1, 460 aa)
Not found in this genome: CysN (COG2895), MET3 (COG2046), CysC (COG0529), CysH (COG0175), CysJ (COG0369), CysI (COG0155)
